Organism: Homo sapiens

Predicted complexes listed under this subunit:
1. ZNF197, [this subunit] [hu.MAP]
2. [this subunit], ZNF165, ZSCAN29 [hu.MAP3]
3. ZNF263, [this subunit], ZNF449, ZNF215 [hu.MAP]
4. ZNF202, [this subunit], ZNF449, ZNF215 [hu.MAP]
5. ZNF213, [this subunit], ZKSCAN4, PGBD1, ZKSCAN3 [hu.MAP2]
6. ZNF213, ZSCAN22, [this subunit], ZNF165, ZKSCAN2, ZSCAN29, ZKSCAN4 [hu.MAP3]

Subunit: ZSCAN20